Coenzyme A biosynthesis in Puniceicoccus vermicola

Class: Cofactor biosynthesis. Proteins placed by automatic annotation (unreviewed entries).

Sub-pathway: CoA from (R)-pantothenate
Step 1 of 5: pantothenate kinase (EC 2.7.1.33). Genes: coaX (H5P30_05915, A0A7X1E3U6)
  (R)-pantothenate + ATP = (R)-4'-phosphopantothenate + ADP + H(+) [RHEA:16373]
Step 4 of 5: pantetheine-phosphate adenylyltransferase (EC 2.7.7.3). Genes: coaD (H5P30_11320, A0A7X1AYL8)
  (R)-4'-phosphopantetheine + ATP + H(+) = 3'-dephospho-CoA + diphosphate [RHEA:19801]
Step 5 of 5: dephospho-CoA kinase (EC 2.7.1.24). Genes: coaE (H5P30_04130, A0A7X1E3G8)
  3'-dephospho-CoA + ATP = ADP + CoA + H(+) [RHEA:18245]
